Organism: Acetobacterium bakii. Proteins placed by automatic annotation (unreviewed entries).

Sub-pathway: (R,R)-butane-2,3-diol from pyruvate
Step 2 of 3: acetolactate decarboxylase (EC 4.1.1.5). Genes: AKG39_17960 (A0A0L6TXT1), AKG39_02245 (A0A0L6U437)
  (2S)-2-acetolactate + H(+) = (R)-acetoin + CO2 [RHEA:21580]

Pathway: (R,R)-butane-2,3-diol biosynthesis (polyol metabolism) in Acetobacterium bakii.
